# Thiamine metabolism - Anaeromicropila herbilytica
KEGG pathway ahb00730
Organism: Anaeromicropila herbilytica (Prokaryotes > Bacteria > Clostridia > Anaeromicropila)
Derived from the reference map by orthology, which does not show that the pathway is active here.
Class: Metabolism > Metabolism of cofactors and vitamins

Thiamine salvage pathway, HMP/HET => TMP (module M00899, complete in this genome):
Step 1: 5-(2-Hydroxyethyl)-4-methylthiazole => 4-Methyl-5-(2-phosphooxyethyl)thiazole. ATP + 5-(2-Hydroxyethyl)-4-methylthiazole <=> ADP + 4-Methyl-5-(2-phosphooxyethyl)thiazole (R04448, EC 2.7.1.50). Catalysed by hydroxyethylthiazole kinase: thiM (bsdtb5_15080).
Step 2: New starting compound: 4-Amino-5-hydroxymethyl-2-methylpyrimidine => 4-Amino-2-methyl-5-(phosphooxymethyl)pyrimidine. ATP + 4-Amino-5-hydroxymethyl-2-methylpyrimidine <=> ADP + 4-Amino-2-methyl-5-(phosphooxymethyl)pyrimidine (R03471, EC 2.7.1.49). Catalysed by hydroxymethylpyrimidine/phosphomethylpyrimidine kinase: thiK (bsdtb5_15100).
Step 3: 4-Amino-2-methyl-5-(phosphooxymethyl)pyrimidine => 4-Amino-5-hydroxymethyl-2-methylpyrimidine diphosphate. ATP + 4-Amino-2-methyl-5-(phosphooxymethyl)pyrimidine <=> ADP + 4-Amino-5-hydroxymethyl-2-methylpyrimidine diphosphate (R04509, EC 2.7.4.7). Catalysed by hydroxymethylpyrimidine/phosphomethylpyrimidine kinase: thiK.
Step 4: 4-Amino-5-hydroxymethyl-2-methylpyrimidine diphosphate + 4-Methyl-5-(2-phosphooxyethyl)thiazole => Thiamin monophosphate. 4-Amino-5-hydroxymethyl-2-methylpyrimidine diphosphate + 4-Methyl-5-(2-phosphooxyethyl)thiazole <=> Diphosphate + Thiamin monophosphate (R03223, EC 2.5.1.3). Catalysed by thiamine-phosphate pyrophosphorylase: thiE (bsdtb5_15090).

Thiamine biosynthesis, prokaryotes, AIR (+ DXP/tyrosine) => TMP/TPP (module M00127, partly present):
Step 1: Sulfur-carrier protein => Adenylyl-[sulfur-carrier protein]. Reaction R07459. No gene is listed for this step.
Step 2: Adenylyl-[sulfur-carrier protein] => Thiocarboxy-[sulfur-carrier protein]. [Enzyme]-S-sulfanylcysteine + Adenylyl-[sulfur-carrier protein] + Reduced acceptor <=> AMP + Thiocarboxy-[sulfur-carrier protein] + [Enzyme]-cysteine + Acceptor (R07461, EC 2.8.1.4). Catalysed by tRNA uracil 4-sulfurtransferase: thiI (bsdtb5_30150).
Step 3: New starting compound: L-Tyrosine => Iminoglycine. L-Tyrosine + S-Adenosyl-L-methionine + Reduced acceptor <=> Iminoglycine + 4-Cresol + 5'-Deoxyadenosine + L-Methionine + Acceptor (R10246, EC 4.1.99.19). Catalysed by 2-iminoacetate synthase: thiH (bsdtb5_19950).
Step 4: 1-Deoxy-D-xylulose 5-phosphate + Iminoglycine + Thiocarboxy-[sulfur-carrier protein] => 2-[(2R,5Z)-2-Carboxy-4-methylthiazol-5(2H)-ylidene]ethyl phosphate. Reaction R10247. No gene is listed for this step.
Step 5: 2-[(2R,5Z)-2-Carboxy-4-methylthiazol-5(2H)-ylidene]ethyl phosphate => 2-(2-Carboxy-4-methylthiazol-5-yl)ethyl phosphate. Reaction R09977. No gene is listed for this step.
Step 6: New starting compound: Aminoimidazole ribotide => 4-Amino-2-methyl-5-(phosphooxymethyl)pyrimidine. Aminoimidazole ribotide + S-Adenosyl-L-methionine <=> 4-Amino-2-methyl-5-(phosphooxymethyl)pyrimidine + 5'-Deoxyadenosine + L-Methionine + Formate + CO (R03472, EC 4.1.99.17). Catalysed by phosphomethylpyrimidine synthase: thiC (bsdtb5_15110).
Step 7: 4-Amino-2-methyl-5-(phosphooxymethyl)pyrimidine => 4-Amino-5-hydroxymethyl-2-methylpyrimidine diphosphate. Reaction R04509 (thiK), as in step 3 of module M00899.
Step 8: 4-Amino-5-hydroxymethyl-2-methylpyrimidine diphosphate + 2-(2-Carboxy-4-methylthiazol-5-yl)ethyl phosphate => Thiamin monophosphate. 4-Amino-5-hydroxymethyl-2-methylpyrimidine diphosphate + 2-(2-Carboxy-4-methylthiazol-5-yl)ethyl phosphate <=> Thiamin monophosphate + Diphosphate + CO2 (R10712, EC 2.5.1.3). Catalysed by thiamine-phosphate pyrophosphorylase: thiE.
Step 9: Thiamin monophosphate => Thiamin diphosphate. Reaction R00617. No gene is listed for this step.

Further reactions:
* Thiamin monophosphate => Thiamine. Thiamin monophosphate + H2O <=> Thiamine + Orthophosphate (R02135, EC 3.1.3.100). Catalysed by ribosome biogenesis GTPase / thiamine phosphate phosphatase: bsdtb5_01410, rsgA_1 (bsdtb5_04790), rsgA_2 (bsdtb5_28620).
* Thiamine => Thiamin diphosphate. ATP + Thiamine <=> AMP + Thiamin diphosphate (R00619, EC 2.7.6.2). Catalysed by thiamine pyrophosphokinase: bsdtb5_28590.
* Thiamin diphosphate => Thiamin monophosphate. Thiamin diphosphate + H2O <=> Thiamin monophosphate + Orthophosphate (R00615, EC 3.6.1.-). Catalysed by ribosome biogenesis GTPase / thiamine phosphate phosphatase: bsdtb5_01410, rsgA_1, rsgA_2.
* Thiamin diphosphate => Thiamin triphosphate. Thiamin diphosphate + ADP <=> Thiamin triphosphate + AMP (R11319, EC 2.7.4.3). Catalysed by adenylate kinase: adk (bsdtb5_40380).
* D-Glyceraldehyde 3-phosphate + Pyruvate => 1-Deoxy-D-xylulose 5-phosphate. Pyruvate + D-Glyceraldehyde 3-phosphate <=> 1-Deoxy-D-xylulose 5-phosphate + CO2 (R05636, EC 2.2.1.7). Catalysed by 1-deoxy-D-xylulose-5-phosphate synthase: dxs_1 (bsdtb5_16990), dxs_2 (bsdtb5_23950).
* [Enzyme]-cysteine + L-Cysteine => [Enzyme]-S-sulfanylcysteine. [Enzyme]-cysteine + L-Cysteine <=> [Enzyme]-S-sulfanylcysteine + L-Alanine (R07460, EC 2.8.1.7). Catalysed by cysteine desulfurase: bsdtb5_17740, iscS2 (bsdtb5_28930), nifS (bsdtb5_30160).

Modules complete in this genome:
* Thiamine salvage pathway, HMP/HET => TMP (M00899)
